Molybdopterin biosynthesis in Tenderia electrophaga (SeqCode)

Class: Cofactor biosynthesis. Proteins placed by automatic annotation (unreviewed entries).

Member: molybdopterin synthase (EC 2.8.1.12). Genes: Tel_02715 (A0A0S2TAF4)
  2 [molybdopterin-synthase sulfur-carrier protein]-C-terminal-Gly-aminoethanethioate + cyclic pyranopterin phosphate + H2O = molybdopterin + 2 [molybdopterin-synthase sulfur-carrier protein]-C-terminal Gly-Gly + 2 H(+) [RHEA:26333]
Member: molybdopterin molybdotransferase (EC 2.10.1.1). Genes: Tel_03255 (A0A0S2TAS8), Tel_12015 (A0A0S2TF43)
  adenylyl-molybdopterin + molybdate = Mo-molybdopterin + AMP + H(+) [RHEA:35047]
Member: GTP 3',8-cyclase (EC 4.1.99.22). Genes: moaA (Tel_02700, A0A0S2TAG6)
  GTP + AH2 + S-adenosyl-L-methionine = (8S)-3',8-cyclo-7,8-dihydroguanosine 5'-triphosphate + 5'-deoxyadenosine + L-methionine + A + H(+) [RHEA:49576]
Member: cyclic pyranopterin monophosphate synthase (EC 4.6.1.17). Genes: moaC (Tel_02705, A0A0S2TAF5)
  (8S)-3',8-cyclo-7,8-dihydroguanosine 5'-triphosphate = cyclic pyranopterin phosphate + diphosphate [RHEA:49580]
Other members. Genes: Tel_02710 (A0A0S2TAJ2), Tel_12010 (A0A0S2TF86)
